One subsystem of ecHepG2 (ecModels, ecHepG2), a genome-scale metabolic model of Homo sapiens: 16 reactions and 12 genes.

1. (arm)
   O2 + tetrahydrobiopterin + tryptophan → pmet_HMR_4537  (cytosol)
   Genes: TPH1 or TPH2

2. (No1)
   pmet_HMR_4537 [cytosol] + 4.1275e-05 prot_P17752 [extracellular] → 4alpha-hydroxytetrahydrobiopterin [cytosol] + 5-hydroxy-L-tryptophan [cytosol]
   Genes: TPH1

3. (No1)
   5-hydroxy-L-tryptophan [cytosol] + 0.00041459 prot_P20711 [extracellular] → CO2 [cytosol] + serotonin [cytosol]
   Genes: DDC

4. (arm)
   H2O + O2 + serotonin → pmet_HMR_4558  (cytosol)
   Genes: MAOB or MAOA

5. (No1)
   1.4934e-05 prot_P27338 [extracellular] + pmet_HMR_4558 [cytosol] → 5-hydroxyindoleacetaldehyde [cytosol] + H2O2 [cytosol] + NH3 [cytosol]
   Genes: MAOB

6. (arm)
   5-hydroxyindoleacetaldehyde + H2O + NAD+ → pmet_HMR_4559  (cytosol)
   Genes: ALDH3A2 or ALDH2 or ALDH1B1 or ALDH9A1 or ALDH7A1

7. (No1)
   7.9365e-05 prot_P51648 [extracellular] + pmet_HMR_4559 [cytosol] → 5-hydroxyindoleacetate [cytosol] + H+ [cytosol] + NADH [cytosol]
   Genes: ALDH3A2

8. (No2)
   7.9365e-05 prot_P05091 [extracellular] + pmet_HMR_4559 [cytosol] → 5-hydroxyindoleacetate [cytosol] + H+ [cytosol] + NADH [cytosol]
   Genes: ALDH2

9. (No3)
   7.9365e-05 prot_P30837 [extracellular] + pmet_HMR_4559 [cytosol] → 5-hydroxyindoleacetate [cytosol] + H+ [cytosol] + NADH [cytosol]
   Genes: ALDH1B1

10. (No4)
   7.9365e-05 prot_P49189 [extracellular] + pmet_HMR_4559 [cytosol] → 5-hydroxyindoleacetate [cytosol] + H+ [cytosol] + NADH [cytosol]
   Genes: ALDH9A1

11. (No5)
   7.9365e-05 prot_P49419 [extracellular] + pmet_HMR_4559 [cytosol] → 5-hydroxyindoleacetate [cytosol] + H+ [cytosol] + NADH [cytosol]
   Genes: ALDH7A1

12. (No1)
   5-hydroxyindoleacetaldehyde [cytosol] + H2O [cytosol] + O2 [cytosol] + 9.2593e-06 prot_Q06278 [extracellular] → 5-hydroxyindoleacetate [cytosol] + H2O2 [cytosol]
   Genes: AOX1

13. (No2)
   1.4934e-05 prot_P21397 [extracellular] + pmet_HMR_4558 [cytosol] → 5-hydroxyindoleacetaldehyde [cytosol] + H2O2 [cytosol] + NH3 [cytosol]
   Genes: MAOA

14. (No2)
   pmet_HMR_4537 [cytosol] + 4.1275e-05 prot_Q8IWU9 [extracellular] → 4alpha-hydroxytetrahydrobiopterin [cytosol] + 5-hydroxy-L-tryptophan [cytosol]
   Genes: TPH2

15. (No1)
   6-hydroxymelatonin [cytosol] + H+ [cytosol] + 2.2694e-06 prot_P04798 [extracellular] → hydroxide [cytosol] + melatonin [cytosol]
   Genes: CYP1A1

16. (reversible) (No1)
   hydroxide [cytosol] + melatonin [cytosol] + 2.2694e-06 prot_P04798 [extracellular] → 6-hydroxymelatonin [cytosol] + H+ [cytosol]
   Genes: CYP1A1

Subsystem: Serotonin and melatonin biosynthesis